One subsystem of EMBL GEMs Sulfurimonas denitrificans DSM 1251, a genome-scale metabolic model of Sulfurimonas denitrificans DSM 1251: 3 reactions and 1 gene.
The model file names no subsystems; reactions are grouped by the subsystem or pathway that their identifiers have in BiGG, VMH, KEGG or MetaCyc, so a group may be only a fragment of its pathway.

reaction | equation | compartment | EC | gene rule | PMID
Quinon:iron(III) oxidoreductase | 2 Fe3+ [extracellular space] + Ubiquinol [cytosol] => 2 Fe2+ [extracellular space] + 2 H+ [extracellular space] + Ubiquinone [cytosol] | several | - | - | -
Ferredoxin NADPH linked hydrogenase | 2 H2 + Nicotinamide adenine dinucleotide phosphate + Ferredoxin (oxidized form 4:2) <=> 3 H+ + Nicotinamide adenine dinucleotide phosphate - reduced + Ferredoxin (reduced form 4:2) | cytosol | - | - | -
NADH dehydrogenase | 3 H+ [cytosol] + Nicotinamide adenine dinucleotide - reduced [cytosol] + Ubiquinone [cytosol] => Nicotinamide adenine dinucleotide [cytosol] + 2 H+ [extracellular space] + Ubiquinol [cytosol] | several | - | WP_011371968.1 | -

Subsystem: Energy Metabolism